UDP-N-acetyl-alpha-D-glucosamine biosynthesis in Halovibrio variabilis

Class: Nucleotide-sugar biosynthesis. Proteins placed by automatic annotation (unreviewed entries).

Sub-pathway: UDP-N-acetyl-alpha-D-glucosamine from N-acetyl-alpha-D-glucosamine 1-phosphate
Step 1 of 1: UDP-N-acetylglucosamine diphosphorylase (EC 2.7.7.23); glucosamine-1-phosphate N-acetyltransferase (EC 2.3.1.157). Genes: glmU (HVA01_21520, A0A511UPH5)
  N-acetyl-alpha-D-glucosamine 1-phosphate + UTP + H(+) = UDP-N-acetyl-alpha-D-glucosamine + diphosphate [RHEA:13509]
  alpha-D-glucosamine 1-phosphate + acetyl-CoA = N-acetyl-alpha-D-glucosamine 1-phosphate + CoA + H(+) [RHEA:13725]
